# Protein homeostasis > autophagy > phagophore expansion > ATG12-ATG5-ATG16 conjugation system > regulatory factor (ATG16)

Organism: Schrenkiella parvula
Source: MapMan bin assignment (PLAZA 5.0)

Genes assigned to this bin (1):
- Sp6g12330

Identifier: 19.3.3.3.3
Parent bin: Protein homeostasis > autophagy > phagophore expansion > ATG12-ATG5-ATG16 conjugation system
